AGORA2 Paeniclostridium sordellii R32977: Propanoate metabolism
Organism: Paeniclostridium sordellii R32977
9 reactions and 6 genes.
Reactions are grouped by the subsystem they have in other AGORA2 strains.

reaction | equation | compartment | EC | gene rule | PMID
MMM2r: Methylmalonyl-CoA mutase | Succinyl-CoA ⇌ (R)-methylmalonyl-CoA(5-) | cytoplasm | 5.4.99.2 | Paeniclostridium_sordellii_R32977__.RAST.CDS.283 | -
MME: methylmalonyl-CoA epimerase | (R)-methylmalonyl-CoA(5-) ⇌ (S)-methylmalonyl-CoA(5-) | cytoplasm | 5.1.99.1 | Paeniclostridium_sordellii_R32977__.RAST.CDS.280 | -
OBTFL: 2-Oxobutanoate formate lyase | 2-Oxobutanoate + CoA → Formate + Propanoyl-CoA | cytoplasm | 2.3.1.54 | Paeniclostridium_sordellii_R32977__.RAST.CDS.367 or Paeniclostridium_sordellii_R32977__.RAST.CDS.1170 or Paeniclostridium_sordellii_R32977__.RAST.CDS.2983 | -
MCITS: 2-Methylcitrate Synthase | H2O + Oxaloacetate + Propanoyl-CoA → 2-methylcitrate(3-) + CoA + H+ | cytoplasm | 2.3.3.5 | - | -
MCITD: 2-methylcitrate dehydratase | 2-methylcitrate(3-) → (Z)-but-2-ene-1,2,3-tricarboxylate + H2O | cytoplasm | 4.2.1.79 | - | -
MICITDr: 2-Methylisocitrate Dehydratase | (Z)-but-2-ene-1,2,3-tricarboxylate + H2O ⇌ (2S,3R)-3-hydroxybutane-1,2,3-tricarboxylate | cytoplasm | 4.2.1.99 | - | -
MCITL2: methylisocitrate lyase | (2S,3R)-3-hydroxybutane-1,2,3-tricarboxylate ⇌ Pyruvate + Succinate | cytoplasm | 4.1.3.30 | - | -
PTA2: Phosphate acetyltransferase | phosphate + Propanoyl-CoA → CoA + Propanoyl phosphate | cytoplasm | 2.3.1.8 | - | -
PPAKr: Propionate kinase | ADP + Propanoyl phosphate ⇌ ATP + Propionate | cytoplasm | 2.7.2.1 | Paeniclostridium_sordellii_R32977__.RAST.CDS.2539 | -